Terpenoid backbone biosynthesis - Staphylococcus casei
KEGG pathway scaq00900
Organism: Staphylococcus casei (Prokaryotes > Bacteria > Bacilli > Staphylococcus)
Projected from a reference pathway through KEGG orthologs, so not all of it need apply to this organism.
Class: Metabolism > Metabolism of terpenoids and polyketides

Terpenoids, also known as isoprenoids, are a large class of natural products consisting of isoprene (C5) units. There are two biosynthetic pathways, the mevalonate pathway and the non-mevalonate pathway or the MEP/DOXP pathway, for the terpenoid building blocks: isopentenyl diphosphate (IPP) and dimethylallyl diphosphate (DMAPP). The action of prenyltransferases then generates higher-order building blocks: geranyl diphosphate (GPP), farsenyl diphosphate (FPP), and geranylgeranyl diphosphate (GGPP), which are the precursors of monoterpenoids (C10), sesquiterpenoids (C15), and diterpenoids (C20), respectively. Condensation of these building blocks gives rise to the precursors of sterols (C30) and carotenoids (C40). The MEP/DOXP pathway is absent in higher animals and fungi, but in green plants the MEP/DOXP and mevalonate pathways co-exist in separate cellular compartments. The MEP/DOXP pathway, operating in the plastids, is responsible for the formation of essential oil monoterpenes and linalyl acetate, some sesquiterpenes, diterpenes, and carotenoids and phytol. The mevalonate pathway, operating in the cytosol, gives rise to triterpenes, sterols, and most sesquiterpenes.

C10-C20 isoprenoid biosynthesis, bacteria (module M00364, complete in this genome):
(1) Dimethylallyl diphosphate + Isopentenyl diphosphate => Geranyl diphosphate. Dimethylallyl diphosphate + Isopentenyl diphosphate <=> Diphosphate + Geranyl diphosphate (R01658, EC 2.5.1.1). Catalysed by geranylgeranyl diphosphate synthase, type II: QMO72_06960.
(2) Geranyl diphosphate + Isopentenyl diphosphate => trans,trans-Farnesyl diphosphate. Geranyl diphosphate + Isopentenyl diphosphate <=> Diphosphate + trans,trans-Farnesyl diphosphate (R02003, EC 2.5.1.10). Catalysed by geranylgeranyl diphosphate synthase, type II: QMO72_06960.
(3) trans,trans-Farnesyl diphosphate + Isopentenyl diphosphate => Geranylgeranyl diphosphate. trans,trans-Farnesyl diphosphate + Isopentenyl diphosphate <=> Diphosphate + Geranylgeranyl diphosphate (R02061, EC 2.5.1.29). Catalysed by geranylgeranyl diphosphate synthase, type II: QMO72_06960.

C5 isoprenoid biosynthesis, mevalonate pathway (module M00095, partly present):
(1) Acetyl-CoA <=> Acetoacetyl-CoA. 2 Acetyl-CoA <=> CoA + Acetoacetyl-CoA (R00238, EC 2.3.1.9). Catalysed by acetyl-CoA C-acetyltransferase: QMO72_01905, QMO72_11430.
(2) Acetoacetyl-CoA + Acetyl-CoA => (S)-3-Hydroxy-3-methylglutaryl-CoA. (S)-3-Hydroxy-3-methylglutaryl-CoA + CoA <=> Acetyl-CoA + H2O + Acetoacetyl-CoA (R01978, EC 2.3.3.10). Catalysed by hydroxymethylglutaryl-CoA synthase: QMO72_01900.
(3) (S)-3-Hydroxy-3-methylglutaryl-CoA => (R)-Mevalonate. Reaction R02082. No gene is listed for this step.
(4) (R)-Mevalonate => (R)-5-Phosphomevalonate. ATP + (R)-Mevalonate <=> ADP + (R)-5-Phosphomevalonate (R02245, EC 2.7.1.36). Catalysed by mevalonate kinase: mvk (QMO72_11350).
(5) (R)-5-Phosphomevalonate => (R)-5-Diphosphomevalonate. ATP + (R)-5-Phosphomevalonate <=> ADP + (R)-5-Diphosphomevalonate (R03245, EC 2.7.4.2). Catalysed by phosphomevalonate kinase: QMO72_11340.
(6) (R)-5-Diphosphomevalonate => Isopentenyl diphosphate. ATP + (R)-5-Diphosphomevalonate <=> ADP + Orthophosphate + Isopentenyl diphosphate + CO2 (R01121, EC 4.1.1.33). Catalysed by diphosphomevalonate decarboxylase: mvaD (QMO72_11345).
(7) Isopentenyl diphosphate <=> Dimethylallyl diphosphate (R01123, EC 5.3.3.2). Catalysed by isopentenyl-diphosphate Delta-isomerase: fni (QMO72_03005).

C5 isoprenoid biosynthesis, mevalonate pathway, archaea (module M00849, partly present):
(1) Acetyl-CoA <=> Acetoacetyl-CoA. Reaction R00238 (QMO72_01905, QMO72_11430), as in step 1 of module M00095.
(2) Acetoacetyl-CoA + Acetyl-CoA => (S)-3-Hydroxy-3-methylglutaryl-CoA. Reaction R01978 (QMO72_01900), as in step 2 of module M00095.
(3) (S)-3-Hydroxy-3-methylglutaryl-CoA <=> (R)-Mevalonate. (R)-Mevalonate + CoA + 2 NAD+ <=> (S)-3-Hydroxy-3-methylglutaryl-CoA + 2 NADH + 2 H+ (R02081, EC 1.1.1.88). Catalysed by hydroxymethylglutaryl-CoA reductase: QMO72_01910.
(4) (R)-Mevalonate => (R)-5-Phosphomevalonate. Reaction R02245 (mvk), as in step 4 of module M00095.
(5) (R)-5-Phosphomevalonate => trans-Anhydromevalonate 5-phosphate. Reaction R12894. No gene is listed for this step.
(6) trans-Anhydromevalonate 5-phosphate => Isopentenyl phosphate. trans-Anhydromevalonate 5-phosphate <=> Isopentenyl phosphate + CO2 (R12895, EC 4.1.1.126). Catalysed by flavin prenyltransferase: QMO72_01260.
(7) From the product of step 3: (R)-Mevalonate => (R)-Mevalonate 3-phosphate. Reaction R10779. No gene is listed for this step.
(8) (R)-Mevalonate 3-phosphate => (R)-Mevalonate 3,5-bisphosphate. Reaction R10780. No gene is listed for this step.
(9) (R)-Mevalonate 3,5-bisphosphate => Isopentenyl phosphate. Reaction R10781. No gene is listed for this step.
(10) Isopentenyl phosphate => Isopentenyl diphosphate. Reaction R10093. No gene is listed for this step.
(11) Isopentenyl diphosphate <=> Dimethylallyl diphosphate. Reaction R01123 (fni), as in step 7 of module M00095.

Further reactions:
- 4-(Cytidine 5'-diphospho)-2-C-methyl-D-erythritol => 2-Phospho-4-(cytidine 5'-diphospho)-2-C-methyl-D-erythritol. 4-(Cytidine 5'-diphospho)-2-C-methyl-D-erythritol + ATP <=> 2-Phospho-4-(cytidine 5'-diphospho)-2-C-methyl-D-erythritol + ADP (R05634, EC 2.7.1.148). Catalysed by 4-diphosphocytidyl-2-C-methyl-D-erythritol kinase: ispE (QMO72_12030).
- trans,trans-Farnesyl diphosphate => di-trans,poly-cis-Undecaprenyl diphosphate. trans,trans-Farnesyl diphosphate + 8 Isopentenyl diphosphate <=> di-trans,poly-cis-Undecaprenyl diphosphate + 8 Diphosphate (R06447, EC 2.5.1.31). Catalysed by undecaprenyl diphosphate synthase: QMO72_08325.
- trans,trans-Farnesyl diphosphate => all-trans-Heptaprenyl diphosphate. trans,trans-Farnesyl diphosphate + 4 Isopentenyl diphosphate <=> all-trans-Heptaprenyl diphosphate + 4 Diphosphate (R09247, EC 2.5.1.30). Catalysed by heptaprenyl diphosphate synthase component 1: QMO72_07170; heptaprenyl diphosphate synthase component 2: QMO72_07180.

Modules complete in this genome:
- C10-C20 isoprenoid biosynthesis, bacteria (M00364)
